Biosynthesis of various plant secondary metabolites - Streptomyces scabiei
KEGG pathway scb00999
Organism: Streptomyces scabiei (Prokaryotes > Bacteria > Actinomycetota > Streptomyces)
Derived from the reference map by orthology, which does not show that the pathway is active here.
Class: Metabolism > Biosynthesis of other secondary metabolites

Reactions
L-Methionine => S-Adenosyl-L-methionine. Orthophosphate + Diphosphate + S-Adenosyl-L-methionine <=> ATP + L-Methionine + H2O (R00177, EC 2.5.1.6). Catalysed by S-adenosylmethionine synthetase: metK (SCAB_75311).
cis-beta-D-Glucosyl-2-hydroxycinnamate => cis-2-Hydroxycinnamate. cis-beta-D-Glucosyl-2-hydroxycinnamate + H2O <=> cis-2-Hydroxycinnamate + D-Glucose (R04998, EC 3.2.1.21). Catalysed by beta-glucosidase: SCAB_25641, SCAB_77241, SCAB_22731, SCAB_64101; beta-glucosidase: SCAB_61811, SCAB_2391, SCAB_76911, SCAB_77311, SCAB_57721.

Compounds on the reference map, across all species
S-Adenosyl-L-methionine; Acetyl-CoA; Oxaloacetate; L-Aspartate; L-Methionine; Phosphoenolpyruvate; L-Tryptophan; L-Phenylalanine; L-Tyrosine; Malonyl-CoA; Anthranilate; Agmatine; p-Coumaroyl-CoA; Chorismate; Prephenate; Caffeoyl-CoA; Geranylgeranyl diphosphate; Feruloyl-CoA; trans-Cinnamate; trans,trans-Farnesyl diphosphate; Indole; Shikimate; Coniferyl alcohol; Squalene; Bergaptol; Xanthotoxol; (S)-2,3-Epoxysqualene; 1-O-Galloyl-beta-D-glucose; 3-(2-Hydroxyphenyl)propanoate; Gallate; Scopolin; Bergapten; Scopoletin; trans-2-Hydroxycinnamate; Xanthotoxin; Isopimpinellin; Dihydrocoumarin; 3-Dehydroshikimate; 5-Hydroxyxanthotoxin; Indoleglycerol phosphate; p-Coumaroylagmatine; Pentagalloylglucose; DIMBOA-glucoside; trans-beta-D-Glucosyl-2-hydroxycinnamate; Nicotianamine; (+)-Pinoresinol; cis-2-Hydroxycinnamate; cis-beta-D-Glucosyl-2-hydroxycinnamate; Coumarin; Zeaxanthin; Dronabinol; Cannabidiol; Gramine; Hordatine A; Hordatine B; Crocetin; Crocin; beta-Amyrin; Echinocystic acid; Ginsenoside Rg1; Quillaic acid; Angelicin; Esculetin; Fraxetin; Marmesin; Psoralen; Scoparone; Umbelliferone; Deoxypodophyllotoxin; Dihydroanhydropodorhizol; Lariciresinol; Matairesinol; Cannabidiolic acid; Podophyllotoxin; 3-Hydroxyindolin-2-one; Indolin-2-one; 2'-Deoxymugineic acid; 3''-Deamino-3''-oxonicotianamine; Mugineic acid; 3-Epihydroxymugineic acid; 3-Epihydroxy-2'-deoxymugineic acid; HBOA; DIBOA; DIBOA-glucoside; Picrocrocin; Safranal; Oleanolic acid; trans-Crocetin (beta-D-glucosyl) (beta-D-gentibiosyl) ester; TRIBOA-glucoside; Isoscopoletin; Osthenol; Demethylsuberosin; Secoisolariciresinol; Feruloylagmatine; (+)-Columbianetin; Crocetin dialdehyde; (3S)-3-Hydroxycyclocitral; Dammarenediol-II; beta-D-Glucosyl crocetin; Bis(beta-D-glucosyl) crocetin; beta-D-Gentiobiosyl crocetin; Cannabigerolate; 3,5,7-Trioxododecanoyl-CoA; 2,4-Dihydroxy-6-pentylbenzoate; (-)-Lariciresinol; (-)-Pinoresinol; (+)-Secoisolariciresinol; Ginsenoside Rb1; Protopanaxadiol; Protopanaxatriol; Ginsenoside Rd; Ginsenoside Rg3; Ginsenoside F2; Ginsenoside F1; beta-Citraurin; Bursehernin; (-)-5'-Demethylyatein; Pluviatolide; 6-Hydroxyferuloyl-CoA; 3-(Aminomethyl)indole; (1H-Indol-3-yl)-N-methylmethanamine; Delta9-Tetrahydrocannabinolate; Sideretin; 2,4-Dihydroxycinnamoyl-CoA; Ginsenoside C-K; (20S)-Ginsenoside Rh2; Ginsenoside Rh1; Bergamottin; Epoxybergamottin; 6',7'-Dihydroxybergamottin; 3,5-Dehydroshikimate; 5,8-Dihydroxypsoralen; 8-Hydroxybergapten; 6,7,8-Trihydroxycoumarin; Quillaic acid 3-O-beta-D-glucuronide; Quillaic acid 3-O-beta-D-galactosyl-1,2-beta-D-glucuronide; Quillaic acid 3-O-beta-D-xylosyl-1,3-(beta-D-galactosyl-1,2)-beta-D-glucuronide; Quillaic acid 3-O-alpha-L-rhamnosyl-1,3-(beta-D-galactosyl-1,2)-beta-D-glucuronide; Quillaic acid 3-O-beta-D-xylosyl-1,3-(beta-D-galactosyl-1,2)-beta-D-glucuronide-28-O-beta-D-fucoside; Quillaic acid 3-O-alpha-L-rhamnosyl-1,3-(beta-D-galactosyl-1,2)-beta-D-glucuronide-28-O-beta-D-fucoside; Quillaic acid 3-O-beta-D-xylosyl-1,3-(beta-D-galactosyl-1,2)-beta-D-glucuronide-28-O-alpha-L-rhamnosyl-1,2-beta-D-fucoside; Quillaic acid 3-O-alpha-L-rhamnosyl-1,3-(beta-D-galactosyl-1,2)-beta-D-glucuronide-28-O-alpha-L-rhamnosyl-1,2-beta-D-fucoside; Quillaic acid 3-O-beta-D-xylosyl-1,3-(beta-D-galactosyl-1,2)-beta-D-glucuronide-28-O-beta-D-xylosyl-1,4-alpha-L-rhamnosyl-1,2-beta-D-fucoside; Quillaic acid 3-O-alpha-L-rhamnosyl-1,3-(beta-D-galactosyl-1,2)-beta-D-glucuronide-28-O-beta-D-xylosyl-1,4-alpha-L-rhamnosyl-1,2-beta-D-fucoside; Quillaic acid 3-O-beta-D-xylosyl-1,3-(beta-D-galactosyl-1,2)-beta-D-glucuronide-28-O-beta-D-xylosyl-1,3-beta-D-xylosyl-1,4-alpha-L-rhamnosyl-1,2-beta-D-fucoside; Quillaic acid 3-O-alpha-L-rhamnosyl-1,3-(beta-D-galactosyl-1,2)-beta-D-glucuronide-28-O-beta-D-xylosyl-1,3-beta-D-xylosyl-1,4-alpha-L-rhamnosyl-1,2-beta-D-fucoside; Quillaic acid 3-O-beta-D-xylosyl-1,3-(beta-D-galactosyl-1,2)-beta-D-glucuronide-28-O-beta-D-apiosyl-1,3-beta-D-xylosyl-1,4-alpha-L-rhamnosyl-1,2-beta-D-fucoside; Quillaic acid 3-O-alpha-L-rhamnosyl-1,3-(beta-D-galactosyl-1,2)-beta-D-glucuronide-28-O-beta-D-apiosyl-1,3-beta-D-xylosyl-1,4-alpha-L-rhamnosyl-1,2-beta-D-fucoside; Quillaic acid 3-O-beta-D-xylosyl-1,3-(beta-D-galactosyl-1,2)-beta-D-glucuronide 28-O-beta-D-apiosyl-1,3-beta-D-xylosyl-1,4-(beta-D-glucosyl-1,3)-alpha-L-rhamnosyl-1,2-(alpha-L-rhamnosyl-1,3)-4-O-acetyl-beta-D-fucoside

Related pathways
Glycolysis / Gluconeogenesis; Citrate cycle (TCA cycle); Cysteine and methionine metabolism; Phenylalanine, tyrosine and tryptophan biosynthesis; Terpenoid backbone biosynthesis
